One subsystem of 7962 (GEMsforTrophicLevels), a genome-scale metabolic model of Cyprinus carpio: 17 reactions and 14 genes.

reaction | equation | compartment | EC | gene rule | PMID
Medium-Chain Acyl Coenzyme A Dehydrogenase | (13Z)-eicosenoyl-CoA + FAD => FADH2 + trans,cis-2,13-eicosadienoyl-CoA | mitochondria | 1.3.8.7, 1.3.8.8, 1.3.8.9, 1.3.99.- | ENSCCRG00000000716 or ENSCCRG00000005884 or ENSCCRG00000020087 or ENSCCRG00000027219 | -
Enoyl Coenzyme A Hydratase | H2O + trans,cis-2,13-eicosadienoyl-CoA => 3(S)-hydroxy-13-cis-eicosenoyl-CoA | mitochondria | 4.2.1.17 | ENSCCRG00000010839 or ENSCCRG00000018116 | -
3-Hydroxyacyl Coenzyme A Dehydrogenase | 3(S)-hydroxy-13-cis-eicosenoyl-CoA + NAD+ => 3-oxo-13-cis-eicosenoyl-CoA + H+ + NADH | mitochondria | 1.1.1.35, 1.1.1.211 | (ENSCCRG00000010839 or ENSCCRG00000018116) and ENSCCRG00000008953 | -
Acetyl Coenzyme A C-Acyltransferase | 3-oxo-13-cis-eicosenoyl-CoA + CoA => acetyl-CoA + cis-vaccenoyl-CoA | mitochondria | 2.3.1.16, 1.1.1.211 | (ENSCCRG00000010839 or ENSCCRG00000018116) and (ENSCCRG00000010774 or ENSCCRG00000010860) | -
Medium-Chain Acyl Coenzyme A Dehydrogenase | cis-vaccenoyl-CoA + FAD => FADH2 + trans,cis-octadeca-2,11-dienoyl-CoA | mitochondria | 1.3.8.7, 1.3.8.8, 1.3.8.9, 1.3.99.- | ENSCCRG00000000716 or ENSCCRG00000005884 or ENSCCRG00000020087 or ENSCCRG00000027219 | -
Enoyl Coenzyme A Hydratase | H2O + trans,cis-octadeca-2,11-dienoyl-CoA => (S)-3-hydroxy-11-cis-octadecenoyl-CoA | mitochondria | 4.2.1.17 | ENSCCRG00000010839 or ENSCCRG00000018116 | -
3-Hydroxyacyl Coenzyme A Dehydrogenase | (S)-3-hydroxy-11-cis-octadecenoyl-CoA + NAD+ => 3-oxo-11-cis-octadecenoyl-CoA + H+ + NADH | mitochondria | 1.1.1.35, 1.1.1.211 | (ENSCCRG00000010839 or ENSCCRG00000018116) and ENSCCRG00000008953 | -
Acetyl Coenzyme A C-Acyltransferase | 3-oxo-11-cis-octadecenoyl-CoA + CoA => acetyl-CoA + palmitoleoyl-CoA | mitochondria | 2.3.1.16, 1.1.1.211 | (ENSCCRG00000010839 or ENSCCRG00000018116) and (ENSCCRG00000010774 or ENSCCRG00000010860) | -
HMR_3250 | FAD + palmitoleoyl-CoA => FADH2 + trans,cis-hexadeca-2,9-dienoyl-CoA | mitochondria | 1.3.8.7, 1.3.8.8, 1.3.8.9, 1.3.99.- | ENSCCRG00000000716 or ENSCCRG00000005884 or ENSCCRG00000020087 or ENSCCRG00000027219 | 1047780, 8973539, 11135616
HMR_3252 | H2O + trans,cis-hexadeca-2,9-dienoyl-CoA => (S)-3-hydroxypalmitoleoyl-CoA | mitochondria | 4.2.1.17 | ENSCCRG00000010839 or ENSCCRG00000018116 | 9920399, 10407780, 9568246, 7923814
HMR_3254 | (S)-3-hydroxypalmitoleoyl-CoA + NAD+ => 3-oxopalmitoleoyl-CoA + H+ + NADH | mitochondria | 1.1.1.35, 1.1.1.211 | (ENSCCRG00000010839 or ENSCCRG00000018116) and ENSCCRG00000008953 | 7923814, 8319713, 11427448, 9920399
HMR_3256 | 3-oxopalmitoleoyl-CoA + CoA => (7Z)-tetradecenoyl-CoA + acetyl-CoA | mitochondria | 2.3.1.16, 1.1.1.211 | (ENSCCRG00000010839 or ENSCCRG00000018116) and (ENSCCRG00000010774 or ENSCCRG00000010860) | 7923814, 9920399, 9568246
HMR_3258 | (7Z)-tetradecenoyl-CoA + FAD => FADH2 + trans,cis-myristo-2,7-dienoyl-CoA | mitochondria | 1.3.8.7, 1.3.8.8, 1.3.8.9, 1.3.99.- | ENSCCRG00000000716 or ENSCCRG00000005884 or ENSCCRG00000020087 or ENSCCRG00000027219 | 1047780, 8973539, 11135616
HMR_3260 | H2O + trans,cis-myristo-2,7-dienoyl-CoA => cis-(3S)-hydroxytetradec-7-enoyl-CoA | mitochondria | 4.2.1.17 | ENSCCRG00000010839 or ENSCCRG00000018116 | 9568246, 7923814, 9920399, 10407780
HMR_3262 | cis-(3S)-hydroxytetradec-7-enoyl-CoA + NAD+ => 3-oxomyrist-7-enoyl-CoA + H+ + NADH | mitochondria | 1.1.1.35, 1.1.1.211 | (ENSCCRG00000010839 or ENSCCRG00000018116) and ENSCCRG00000008953 | 8319713, 11427448, 9920399, 7923814
HMR_3264 | 3-oxomyrist-7-enoyl-CoA + CoA => (5Z)-dodecenoyl-CoA + acetyl-CoA | mitochondria | 2.3.1.16, 1.1.1.211 | (ENSCCRG00000010839 or ENSCCRG00000018116) and (ENSCCRG00000010774 or ENSCCRG00000010860) | 9920399, 9568246, 7923814
HMR_3272 | (2E)-dodecenoyl-CoA <=> (5Z)-dodecenoyl-CoA | mitochondria | 5.3.3.8, 5.3.3.- | ENSCCRG00000003219 or ENSCCRG00000004975 or ENSCCRG00000018563 or ENSCCRG00000019083 or ENSCCRG00000036683 | 8486162

Subsystem: Beta oxidation of unsaturated fatty acids (n-7) (mitochondrial)